# Photosynthesis > photophosphorylation > photosystem II > PS-II complex > component PsbM

Organism: Solanum lycopersicum
Source: MapMan bin assignment (PLAZA 5.0)

Genes assigned to this bin (1):
- Solyc09g064580.2

Identifier: 1.1.1.2.7
Parent bin: Photosynthesis > photophosphorylation > photosystem II > PS-II complex
